Valine, leucine and isoleucine degradation - Erwinia sp. E602
KEGG pathway erwe00280
Organism: Erwinia sp. E602 (Prokaryotes > Bacteria > Enterobacteria > Erwinia)
Derived from the reference map by orthology, which does not show that the pathway is active here.
Class: Metabolism > Amino acid metabolism

## Reactions
* L-Leucine <=> 4-Methyl-2-oxopentanoate. L-Leucine + 2-Oxoglutarate <=> 4-Methyl-2-oxopentanoate + L-Glutamate (R01090, EC 2.6.1.42). Catalysed by branched-chain amino acid aminotransferase: GKQ23_14905, GKQ23_22625.
* Enzyme N6-(dihydrolipoyl)lysine => Enzyme N6-(lipoyl)lysine. Enzyme N6-(dihydrolipoyl)lysine + NAD+ <=> Enzyme N6-(lipoyl)lysine + NADH + H+ (R07618, EC 1.8.1.4). Catalysed by dihydrolipoyl dehydrogenase: lpdA (GKQ23_19740).
* 2-Methylbut-2-enoyl-CoA => (2S,3S)-3-Hydroxy-2-methylbutanoyl-CoA. (2S,3S)-3-Hydroxy-2-methylbutanoyl-CoA <=> 2-Methylbut-2-enoyl-CoA + H2O (R04204, EC 4.2.1.17). Catalysed by 3-hydroxyacyl-CoA dehydrogenase / enoyl-CoA hydratase / 3-hydroxybutyryl-CoA epimerase: fadJ (GKQ23_07940); 3-hydroxyacyl-CoA dehydrogenase / enoyl-CoA hydratase / 3-hydroxybutyryl-CoA epimerase / enoyl-CoA isomerase: fadB (GKQ23_22295).
* (2S,3S)-3-Hydroxy-2-methylbutanoyl-CoA <=> 2-Methylacetoacetyl-CoA. (2S,3S)-3-Hydroxy-2-methylbutanoyl-CoA + NAD+ <=> 2-Methylacetoacetyl-CoA + NADH + H+ (R04203, EC 1.1.1.35). Catalysed by 3-hydroxyacyl-CoA dehydrogenase / enoyl-CoA hydratase / 3-hydroxybutyryl-CoA epimerase: fadJ; 3-hydroxyacyl-CoA dehydrogenase / enoyl-CoA hydratase / 3-hydroxybutyryl-CoA epimerase / enoyl-CoA isomerase: fadB.
* 2-Methylacetoacetyl-CoA => Propanoyl-CoA + Acetyl-CoA. Propanoyl-CoA + Acetyl-CoA <=> CoA + 2-Methylacetoacetyl-CoA (R00927, EC 2.3.1.16). Catalysed by acetyl-CoA acyltransferase: fadI (GKQ23_07935), fadA (GKQ23_22300).
* Acetyl-CoA <=> Acetoacetyl-CoA. 2 Acetyl-CoA <=> CoA + Acetoacetyl-CoA (R00238, EC 2.3.1.16, 2.3.1.9). Catalysed by acetyl-CoA C-acetyltransferase: GKQ23_19700, GKQ23_21860; acetyl-CoA acyltransferase: fadI, fadA.
* 2-Methylprop-2-enoyl-CoA => (S)-3-Hydroxyisobutyryl-CoA. 2-Methylprop-2-enoyl-CoA + H2O <=> (S)-3-Hydroxyisobutyryl-CoA (R04224, EC 4.2.1.17). Catalysed by 3-hydroxyacyl-CoA dehydrogenase / enoyl-CoA hydratase / 3-hydroxybutyryl-CoA epimerase: fadJ; 3-hydroxyacyl-CoA dehydrogenase / enoyl-CoA hydratase / 3-hydroxybutyryl-CoA epimerase / enoyl-CoA isomerase: fadB.
* (S)-Methylmalonate semialdehyde => Methylmalonate. (S)-Methylmalonate semialdehyde + NAD+ + H2O <=> Methylmalonate + NADH + H+ (R03869, EC 1.2.1.3). Catalysed by aldehyde dehydrogenase (NAD+): GKQ23_09775.
* 3-Methylcrotonyl-CoA <=> 3-Hydroxyisovaleryl-CoA. 3-Hydroxyisovaleryl-CoA <=> 3-Methylcrotonyl-CoA + H2O (R04137, EC 4.2.1.17). Catalysed by 3-hydroxyacyl-CoA dehydrogenase / enoyl-CoA hydratase / 3-hydroxybutyryl-CoA epimerase: fadJ; 3-hydroxyacyl-CoA dehydrogenase / enoyl-CoA hydratase / 3-hydroxybutyryl-CoA epimerase / enoyl-CoA isomerase: fadB.
* L-Valine <=> 3-Methyl-2-oxobutanoic acid. L-Valine + 2-Oxoglutarate <=> 3-Methyl-2-oxobutanoic acid + L-Glutamate (R01214, EC 2.6.1.42). Catalysed by branched-chain amino acid aminotransferase: GKQ23_14905, GKQ23_22625.
* 2-Methyl-3-oxopropanoate => Propanoyl-CoA. 2-Methyl-3-oxopropanoate + CoA + NAD+ <=> Propanoyl-CoA + CO2 + NADH + H+ (R00922, EC 1.2.1.27). Catalysed by malonate-semialdehyde dehydrogenase (acetylating) / methylmalonate-semialdehyde dehydrogenase: mmsA (GKQ23_02470).
* L-Isoleucine <=> (S)-3-Methyl-2-oxopentanoic acid. L-Isoleucine + 2-Oxoglutarate <=> (S)-3-Methyl-2-oxopentanoic acid + L-Glutamate (R02199, EC 2.6.1.42). Catalysed by branched-chain amino acid aminotransferase: GKQ23_14905, GKQ23_22625.
* L-3-Aminoisobutanoate <=> (S)-Methylmalonate semialdehyde. L-Alanine + (S)-Methylmalonate semialdehyde <=> Pyruvate + L-3-Aminoisobutanoate (R04187, EC 2.6.1.18). Catalysed by beta-alanine--pyruvate transaminase: GKQ23_04775.
* L-3-Aminoisobutanoate <=> (S)-Methylmalonate semialdehyde. L-3-Aminoisobutanoate + 2-Oxoglutarate <=> (S)-Methylmalonate semialdehyde + L-Glutamate (R04188, EC 2.6.1.22). Catalysed by 4-aminobutyrate aminotransferase / (S)-3-amino-2-methylpropionate transaminase / 5-aminovalerate transaminase: gabT (GKQ23_09830), GKQ23_17700.
